Organism: Sporosarcina newyorkensis. Proteins placed by automatic annotation (unreviewed entries).

Member: glucosamine-1-phosphate N-acetyltransferase (EC 2.3.1.157); UDP-N-acetylglucosamine diphosphorylase (EC 2.7.7.23). Genes: glmU (SAMN04244570_0391, A0A1T4Z0W5)
  alpha-D-glucosamine 1-phosphate + acetyl-CoA = N-acetyl-alpha-D-glucosamine 1-phosphate + CoA + H(+) [RHEA:13725]
  N-acetyl-alpha-D-glucosamine 1-phosphate + UTP + H(+) = UDP-N-acetyl-alpha-D-glucosamine + diphosphate [RHEA:13509]

Pathway: LPS lipid A biosynthesis (bacterial outer membrane biogenesis) in Sporosarcina newyorkensis.
